One subsystem of Path2Models BMID000000141818, a genome-scale metabolic model of Acinetobacter sp. (strain JCM 1667 / KCTC 23045 / DR1): 1 reaction and 1 gene.
The model assigns no subsystems; reactions are grouped by the KEGG pathway of their KEGG reaction, so a group may be only a fragment of its pathway. Arrows are two-way because the pipeline did not curate directions.

1. delta2-isopentenyl-diphosphate:tRNA isopentenyltransferase, EC 2.5.1.75, 2.5.1.8
   Dimethylallyl diphosphate + polynucleotide <=> diphosphate(3-) + tRNA containing 6-isopentenyladenosine  (intracellular)
   Genes: miaA [AOLE_06595]

Subsystem: Zeatin biosynthesis